Urea degradation in Tistlia consotensis USBA 355

Class: Nitrogen metabolism. Proteins placed by automatic annotation (unreviewed entries).

Sub-pathway: CO(2) and NH(3) from urea (urease route)
Step 1 of 1: urease (EC 3.5.1.5). Genes: ureC (SAMN05428998_10364, A0A1Y6BDW3), ureB (SAMN05428998_10365, A0A1Y6BG70), ureA (SAMN05428998_10366, A0A1Y6BG81)
  urea + 2 H2O + H(+) = hydrogencarbonate + 2 NH4(+) [RHEA:20557]
